# Novobiocin biosynthesis - Subtercola endophyticus
KEGG pathway suba00401
Organism: Subtercola endophyticus (Prokaryotes > Bacteria > Actinomycetota > Subtercola)
The steps and any description are KEGG's general ones. This genome's genes are matched to them by orthology.
Class: Metabolism > Biosynthesis of other secondary metabolites

## Reactions
* L-Tyrosine <=> 3-(4-Hydroxyphenyl)pyruvate. L-Tyrosine + 2-Oxoglutarate <=> 3-(4-Hydroxyphenyl)pyruvate + L-Glutamate (R00734, EC 2.6.1.1, 2.6.1.9). Catalysed by aspartate aminotransferase: LQ955_13245; histidinol-phosphate aminotransferase: LQ955_08290, LQ955_16015.
* Prephenate => 3-(4-Hydroxyphenyl)pyruvate. Prephenate + NAD+ <=> 3-(4-Hydroxyphenyl)pyruvate + CO2 + NADH + H+ (R01728, EC 1.3.1.12). Catalysed by prephenate dehydrogenase: LQ955_08090.
